Campylobacter jejuni HF5-4A-4

Carbohydrate-active enzymes of this genome, by CAZy family (locus or protein name [GenBank protein]).
Taxonomy ID: 197
Lineage: cellular organisms; Bacteria; Pseudomonadati; Campylobacterota; Epsilonproteobacteria; Campylobacterales; Campylobacteraceae; Campylobacter
Glycoside Hydrolases (GH) in 3 proteins; GlycosylTransferases (GT) in 28 proteins; Carbohydrate Esterases (CE) in 1 proteins; Carbohydrate-Binding Modules (CBM) in 1 proteins

GH23
  AD53_04690 [APU78690.1]
GH23+CBM50
  AD53_03740 [APU77501.1]
GHnc
  AD53_08675 [APU78433.1]
GT2
  AD53_08210 [APU78344.1]
  AD53_08230 [APU78347.1]
  AD53_06435 [APU78003.1]
  AD53_06480 [APU78012.1]
  AD53_06520 [APU78020.1]
  AD53_06490 [APU78014.1]
  AD53_06475 (fragment) [APU78011.1]
  AD53_08240 [APU78349.1]
GT2+GT2
  AD53_06470 (fragment) [APU78010.1]
GT4
  AD53_06440 [APU78004.1]
  AD53_08200 [APU78342.1]
  AD53_06430 [APU78002.1]
  AD53_06420 [APU78000.1]
GT9
  AD53_06460 [APU78008.1]
  AD53_06525 [APU78021.1]
GT19
  AD53_01935 (fragment) [APU77165.1]
  AD53_01915 [APU77161.1]
GT28
  AD53_05690 [APU77858.1]
GT30
  AD53_04030 [APU77552.1]
GT42
  AD53_06495 [APU78015.1]
GT51
  AD53_03060 [APU77373.1]
GT66
  AD53_06425 [APU78001.1]
GT82
  AD53_06485 [APU78013.1]
GT107+GT107
  AD53_08105 [APU78324.1]
GT119
  AD53_07180 [APU78149.1]
  AD53_05685 [APU77857.1]
GTnc
  AD53_08250 [APU78351.1]
  AD53_07590 [APU78225.1]
CE11
  AD53_00665 [APU76921.1]